Organism: Desulfocurvibacter africanus sub africanus Walvis Bay, genome GCF_000212675.2 (Thermodesulfobacteriota); 10 of 12 orthologous groups of one pathway present.

- AtpA, FoF1-type ATP synthase, alpha subunit (COG0056; EC 7.1.2.2): DESAF_RS03725 (WP_014258932.1, 506 aa), DESAF_RS07895 (WP_014259694.1, 502 aa)
  ATP + H2O + 4 H(+)(in) = ADP + phosphate + 5 H(+)(out)
- AtpD, FoF1-type ATP synthase, beta subunit (COG0055; EC 7.1.2.2): DESAF_RS03760 (WP_014258938.1, 484 aa), DESAF_RS07905 (WP_014259696.1, 467 aa)
  ATP + H2O + 4 H(+)(in) = ADP + phosphate + 5 H(+)(out)
- AtpG, FoF1-type ATP synthase, gamma subunit (COG0224; EC 7.1.2.2): DESAF_RS03720 (WP_014258931.1, 293 aa), DESAF_RS07900 (WP_014259695.1, 291 aa)
  ATP + H2O + 4 H(+)(in) = ADP + phosphate + 5 H(+)(out)
- AtpH, FoF1-type ATP synthase, delta subunit (COG0712; EC 7.1.2.2): DESAF_RS07890 (WP_014259693.1, 183 aa)
  ATP + H2O + 4 H(+)(in) = ADP + phosphate + 5 H(+)(out)
- AtpC, FoF1-type ATP synthase, epsilon subunit (COG0355; EC 7.1.2.2): DESAF_RS03755 (WP_014258937.1, 127 aa), DESAF_RS07910 (WP_014259697.1, 142 aa)
  ATP + H2O + 4 H(+)(in) = ADP + phosphate + 5 H(+)(out)
- AtpB, FoF1-type ATP synthase, membrane subunit a (COG0356; EC 7.1.2.2): DESAF_RS03740 (WP_014258934.1, 240 aa), DESAF_RS04135 (WP_014259003.1, 227 aa)
  ATP + H2O + 4 H(+)(in) = ADP + phosphate + 5 H(+)(out)
- AtpF, FoF1-type ATP synthase, membrane subunit b or b' (COG0711; EC 7.1.2.2): DESAF_RS03730 (WP_014258933.1, 266 aa), DESAF_RS07880 (WP_005989062.1, 138 aa), DESAF_RS07885 (WP_014259692.1, 191 aa)
  ATP + H2O + 4 H(+)(in) = ADP + phosphate + 5 H(+)(out)
- AtpE, FoF1-type ATP synthase, membrane subunit c/Archaeal/vacuolar-type H+-ATPase, subunit K (COG0636; EC 7.1.2.2): DESAF_RS03735 (WP_005986630.1, 98 aa), DESAF_RS04130 (WP_005986190.1, 107 aa)
  ATP + H2O + 4 H(+)(in) = ADP + phosphate + 5 H(+)(out)
- AtpZ, FoF1-type ATP synthase AtpZ/Atp1/AtpQ subunit, putative Ca2+/Mg2+ transporter (COG5336; EC 7.1.2.2): DESAF_RS04145 (WP_005986184.1, 88 aa)
  ATP + H2O + 4 H(+)(in) = ADP + phosphate + 5 H(+)(out)
- AtpR, Na+-translocating membrane ATPase (N-ATPase) assembly subunit AtpR (COG5757; EC 7.1.2.2): DESAF_RS03745 (WP_014258935.1, 112 aa)
  ATP + H2O + 4 H(+)(in) = ADP + phosphate + 5 H(+)(out)
Not found in this genome: AtpI (COG3312), Atp1 (COG5756)

Pathway or system: FoF1-type ATP synthase.
